A KEGG organism pathway
Organism: Ramlibacter tataouinensis (Prokaryotes > Bacteria > Betaproteobacteria > Ramlibacter)
Derived from the reference map by orthology, which does not show that the pathway is active here.

[Reactions]
Malonyl-CoA + Acyl-carrier protein => Malonyl-[acyl-carrier protein]. Malonyl-CoA + Acyl-carrier protein <=> CoA + Malonyl-[acyl-carrier protein] (R01626, EC 2.3.1.39). Catalysed by [acyl-carrier-protein] S-malonyltransferase: fabD (Rta_28530).
Apo-[acyl-carrier protein] => Acyl-carrier protein. CoA + Apo-[acyl-carrier protein] <=> Adenosine 3',5'-bisphosphate + Acyl-carrier protein (R01625, EC 2.7.8.7). Catalysed by holo-[acyl-carrier protein] synthase: acpS (Rta_28370).

[Other genes on the map]
Rta_02520: Candidate Acyl carrier protein [K02078]
Rta_04950: acyl carrier protein-like protein [K02078]
acpP (Rta_28510): Candidate Acyl-carrier-protein [K02078]

This pathway is Mycolic acid biosynthesis - Ramlibacter tataouinensis.
KEGG pathway rta00074
Class: Metabolism > Lipid metabolism
